Organism: Dianthus caryophyllus
Source: CarnationCyc enzyme list, placed on PMN pathways by enzyme name (computationally predicted pathway/genome database)

Steps:
1. oleoyl-CoA + a glycerolipid <=> a [glycerolipid]-oleate + coenzyme A (EC 2.3.1.23)
   no enzyme is linked to this step in the database
2. a [glycerolipid]-oleate + 2 reduced ferredoxin [iron-sulfur] cluster + dioxygen + 2 H+ => a [glycerolipid]-linoleate + 2 oxidized ferredoxin [iron-sulfur] cluster + 2 H2O (EC 1.14.19.23)
   no enzyme is linked to this step in the database
3. a [glycerolipid]-oleate + 2 ferrocytochrome b5 + dioxygen + 2 H+ => a [glycerolipid]-linoleate + 2 ferricytochrome b5 + 2 H2O (EC 1.14.19.22)
   enzyme: oleoyl-lipid 12-desaturase, encoded by DCA50297, DCA20130
   follows step 1
4. a [glycerolipid]-linoleate + coenzyme A => linoleoyl-CoA + a glycerolipid (EC 2.3.1.23)
   no enzyme is linked to this step in the database
   follows step 2

Genes (2): DCA50297, DCA20130

Pathway name: linoleate biosynthesis I (plants)

Identifier: PWY-5995
Pathway class: Linoleate Biosynthesis
Linked pathways: oleoyl-CoA -> oleate biosynthesis I (plants); a [glycerolipid]-linoleate -> α-linolenate biosynthesis I (plants and red algae)
Evidence in the reference record: curator inference

Summary (from the reference record of this pathway):
Linoleate (18:2) is a polyunsaturated fatty acid that is abundant in many vegetable oils, especially safflower and sunflower oils. It is an essential dietary requirement for all mammals that lack the delta12 desaturase that produces it. Linolenate (18:3), a further desaturated form from linoleate is the precursor of plant hormone jasmonic acids. Linoleate is derived from oleate (18:1). The second double bound was inserted after oleate is attached to lipids (see glycolipid desaturation, phospholipid desaturation). As depicted here, free oleate after released from oleoyl-[acp], is activated as oleoyl-CoA. Oleoyl-CoA is then incorporated into lipids and is further desaturated to linoleoyl groups.
